One subsystem of 2714358.3 (emmamglass/ProbioticsAndWomensHealth), a genome-scale metabolic model of Pusillibacter faecalis: 3 reactions and 3 genes.
The model file names no subsystems; reactions are grouped by the subsystem or pathway that their identifiers have in BiGG, VMH, KEGG or MetaCyc, so a group may be only a fragment of its pathway.
The model names genes by KEGG entries, such as ssil:SOLI23_13730. These are probably homologs, not this organism's own genes.

- (2E)-5-Methylhexa-2,4-dienoyl-CoA + H2O <=> 3-Hydroxy-5-methylhex-4-enoyl-CoA in the cytosol. 3-hydroxy-5-methylhex-4-enoyl-CoA hydro-lyase (EC 4.2.1.-, 4.2.1.17), encoded by ssil:SOLI23_13730 or paut:Pdca_29250.
- 5-Methyl-3-oxo-4-hexenoyl-CoA + CoA <=> Acetyl-CoA + Dimethylacryloyl-CoA in the cytosol. 3-methylcrotonyl-CoA:acetyl-CoA C-acyltransferase (EC 2.3.1.-, 2.3.1.16), encoded by abut:Ami103574_04925.
- 7-Methyl-3-oxo-6-octenoyl-CoA + CoA <=> 5-Methylhex-4-enoyl-CoA + Acetyl-CoA in the cytosol. 7-methyl-3-oxo-6-octenoyl-CoA:acetyl-CoA C-acyltransferase (EC 2.3.1.-, 2.3.1.16), encoded by abut:Ami103574_04925.

Genes: ssil:SOLI23_13730, paut:Pdca_29250, abut:Ami103574_04925

Subsystem: Geraniol degradation